Organism: Salmonella enterica subsp. enterica serovar Typhimurium str. SL1344. Proteins placed by automatic annotation (unreviewed entries).

Sub-pathway: L-threonine from L-aspartate
Step 1 of 5: aspartate kinase (EC 2.7.2.4). Genes: lysC (SL1344_4156, A0A0H3NVC6)
  L-aspartate + ATP = 4-phospho-L-aspartate + ADP [RHEA:23776]
Step 1 of 5: aspartate kinase (EC 2.7.2.4); homoserine dehydrogenase (EC 1.1.1.3). Genes: thrA (SL1344_0002, A0A0H3NCF4), metL (SL1344_4050, A0A0H3NI94)
  L-aspartate + ATP = 4-phospho-L-aspartate + ADP [RHEA:23776]
  L-homoserine + NAD(+) = L-aspartate 4-semialdehyde + NADH + H(+) [RHEA:15757]
  L-homoserine + NADP(+) = L-aspartate 4-semialdehyde + NADPH + H(+) [RHEA:15761]
Step 2 of 5: aspartate-semialdehyde dehydrogenase (EC 1.2.1.11). Genes: asd (SL1344_3506, A0A0H3NH20)
  L-aspartate 4-semialdehyde + phosphate + NADP(+) = 4-phospho-L-aspartate + NADPH + H(+) [RHEA:24284]
Step 4 of 5: homoserine kinase (EC 2.7.1.39). Genes: thrB (SL1344_0003, A0A0H3N7G7)
  L-homoserine + ATP = O-phospho-L-homoserine + ADP + H(+) [RHEA:13985]
Step 5 of 5: threonine synthase (EC 4.2.3.1). Genes: thrC (SL1344_0004, A0A0H3NGW8)
  O-phospho-L-homoserine + H2O = L-threonine + phosphate [RHEA:10840]

Pathway: L-threonine biosynthesis (amino-acid biosynthesis) in Salmonella enterica subsp. enterica serovar Typhimurium str. SL1344.
